Viral life cycle - HIV-1 - Sinocyclocheilus rhinocerous
KEGG pathway srx03250
Organism: Sinocyclocheilus rhinocerous (Eukaryotes > Animals > Fishes > Cypriniformes)
Derived from the reference map by orthology, which does not show that the pathway is active here.
Class: Genetic Information Processing > Information processing in viruses

## Interactions and regulation (reference wiring, genes placed by orthology)
* hgs/107722883 [HGS] binds tsg101b/107707531 [TSG101]/107736778 [TSG101].
* ran/107754476 [RAN] binds xpo1b group (xpo1b, 107729732 [XPO1], 107744605 [XPO1], 107746076 [XPO1]).
* 107720910 [CDK9]/107752941 [CDK9] phosphorylates supt4h1/supt5h/107726091 [SUPT5H].

## Genes
* 107720773: furin-1-like [K01349; EC 3.4.21.75]
* 107733942: furin-1-like [K01349; EC 3.4.21.75]
* 107737005: furin-1-like isoform X1 [K01349; EC 3.4.21.75]
* 107750721: furin-1-like isoform X1 [K01349; EC 3.4.21.75]
* 107720910: cyclin-dependent kinase 9-like [K02211; EC 2.7.11.22, 2.7.11.23]
* 107752941: cyclin-dependent kinase 9 [K02211; EC 2.7.11.22, 2.7.11.23]
* 107706790: peptidyl-prolyl cis-trans isomerase-like [K03767; EC 5.2.1.8]
* 107720818: peptidyl-prolyl cis-trans isomerase-like [K03767; EC 5.2.1.8]
* 107722998: peptidyl-prolyl cis-trans isomerase-like [K03767; EC 5.2.1.8]
* 107756846: peptidyl-prolyl cis-trans isomerase-like isoform X1 [K03767; EC 5.2.1.8]
* 107728736: C-C chemokine receptor type 5 [K04180]
* 107746965: C-C chemokine receptor type 5 [K04180]
* 107751910: C-C chemokine receptor type 5 [K04180]
* 107705531: C-X-C chemokine receptor type 4 [K04189]
* 107706106: C-X-C chemokine receptor type 4 [K04189]
* cxcr4a (107748581): C-X-C chemokine receptor type 4 [K04189]
* 107749897: C-X-C chemokine receptor type 4 [K04189]
* 107709650: histone acetyltransferase p300-like isoform X1 [K04498; EC 2.3.1.48]
* 107715623: CREB-binding protein-like [K04498; EC 2.3.1.48]
* 107718619: CREB-binding protein-like [K04498; EC 2.3.1.48]
* 107723602: histone acetyltransferase p300-like isoform X1 [K04498; EC 2.3.1.48]
* 107734181: LOW QUALITY PROTEIN: histone acetyltransferase p300-like [K04498; EC 2.3.1.48]
* 107742089: CREB-binding protein-like isoform X1 [K04498; EC 2.3.1.48]
* 107748789: histone acetyltransferase p300-like [K04498; EC 2.3.1.48]
* 107755349: CREB-binding protein-like isoform X1 [K04498; EC 2.3.1.48]
* 107729177: histone acetyltransferase KAT2A-like [K06062; EC 2.3.1.48]
* 107739562: histone acetyltransferase KAT2B-like [K06062; EC 2.3.1.48]
* 107748684: histone acetyltransferase KAT2B-like [K06062; EC 2.3.1.48]
* 107755568: histone acetyltransferase KAT2A-like isoform X1 [K06062; EC 2.3.1.48]
* cd4-1 (107717420): T-cell surface glycoprotein CD4 [K06454]
* 107755530: T-cell surface glycoprotein CD4 [K06454]
* ran (107742602): GTP-binding nuclear protein Ran [K07936]
* 107754476: GTP-binding nuclear protein Ran-like [K07936]
* pin1 (107721993): peptidyl-prolyl cis-trans isomerase NIMA-interacting 1 [K09578; EC 5.2.1.8]
* 107727173: peptidyl-prolyl cis-trans isomerase NIMA-interacting 1-like [K09578; EC 5.2.1.8]
* 107706295: microtubule-associated protein 1B-like [K10429]
* 107716682: microtubule-associated protein 1B-like isoform X1 [K10429]
* 107718657: electromotor neuron-associated protein 1-like [K10429]
* 107730233: microtubule-associated protein 1A-like [K10429]
* 107738188: microtubule-associated protein 1S-like [K10429]
* map1sa (107747930): microtubule-associated protein 1B-like [K10429]
* 107752191: microtubule-associated protein 1B-like [K10429]
* 107753548: microtubule-associated protein 1B-like isoform X1 [K10429]
* map1b (107757527): microtubule-associated protein 1B-like [K10429]
* 107757801: microtubule-associated protein 1A-like [K10429]
* smarcb1 (107711880): SWI/SNF-related matrix-associated actin-dependent regulator of chromatin subfamily B member 1 isoform X1 [K11648]
* smarcb1a (107724910): SWI/SNF-related matrix-associated actin-dependent regulator of chromatin subfamily B member 1-A isoform X1 [K11648]
* smarcb1b (107736887): SWI/SNF-related matrix-associated actin-dependent regulator of chromatin subfamily B member 1-A-like isoform X1 [K11648]
* 107737875: SWI/SNF-related matrix-associated actin-dependent regulator of chromatin subfamily B member 1-A-like isoform X1 [K11648]
* 107709150: E3 SUMO-protein ligase RanBP2-like isoform X1 [K12172; EC 2.3.2.-]
* 107733035: E3 SUMO-protein ligase RanBP2-like [K12172; EC 2.3.2.-]
* hgs (107711191): hepatocyte growth factor-regulated tyrosine kinase substrate [K12182]
* 107722883: hepatocyte growth factor-regulated tyrosine kinase substrate [K12182]
* 107707531: tumor susceptibility gene 101 protein-like [K12183]
* 107736778: tumor susceptibility gene 101 protein-like [K12183]
* tsg101b (107757507): tumor susceptibility gene 101 protein [K12183]
* chmp4ba (107708143): charged multivesicular body protein 4b isoform X1 [K12194]
* 107729728: charged multivesicular body protein 4b-like [K12194]
* 107733052: charged multivesicular body protein 4b-like [K12194]
* 107711234: charged multivesicular body protein 6-like [K12195]
* 107744992: charged multivesicular body protein 6-like [K12195]
* 107749864: charged multivesicular body protein 6 isoform X1 [K12195]
* 107755461: charged multivesicular body protein 6-like [K12195]
* 107710065: vacuolar protein sorting-associated protein 4B-like isoform X1 [K12196]
* 107715111: vacuolar protein sorting-associated protein 4B-like [K12196]
* vps4b (107727524): vacuolar protein sorting-associated protein 4B isoform X1 [K12196]
* 107731533: vacuolar protein sorting-associated protein 4B-like isoform X1 [K12196]
* vps4a (107740248): vacuolar protein sorting-associated protein 4A [K12196]
* 107706184: programmed cell death 6-interacting protein-like isoform X1 [K12200]
* 107742851: programmed cell death 6-interacting protein-like isoform X1 [K12200]
* xpo1b (107715966): exportin-1 isoform X1 [K14290]
* 107729732: exportin-1-like [K14290]
* 107744605: exportin-1-like [K14290]
* 107746076: exportin-1-like [K14290]
* 107754277: nuclear pore complex protein Nup153-like isoform X1 [K14296]
* mx1 (107705460): interferon-induced GTP-binding protein Mx1 isoform X1 [K14754]
* 107738445: interferon-induced GTP-binding protein Mx3-like isoform X1 [K14754]
* 107753559: interferon-induced GTP-binding protein Mx3-like isoform X1 [K14754]
* 107753560: LOW QUALITY PROTEIN: interferon-induced GTP-binding protein Mx3-like [K14754]
* supt4h1 (107734353): transcription elongation factor SPT4 [K15171]
* 107726091: transcription elongation factor SPT5 [K15172]
* supt5h (107729093): transcription elongation factor SPT5 [K15172]
* 107714787: RNA polymerase II elongation factor ELL2-like [K15183]
* 107715220: RNA polymerase II elongation factor ELL2-like [K15183]
* 107719573: RNA polymerase II elongation factor ELL-like isoform X1 [K15183]
* 107729685: RNA polymerase II elongation factor ELL-like [K15183]
* ell2 (107739680): RNA polymerase II elongation factor ELL2-like [K15183]
* 107754629: RNA polymerase II elongation factor ELL2-like [K15183]
* 107707019: cyclin-T1-like isoform X1 [K15188]
* 107723659: LOW QUALITY PROTEIN: cyclin-T2-like [K15188]
* 107745988: cyclin-T2-like [K15188]
* samhd1a (107713565): deoxynucleoside triphosphate triphosphohydrolase SAMHD1 isoform X1 [K22544; EC 3.1.5.-]
* 107713776: deoxynucleoside triphosphate triphosphohydrolase SAMHD1-like [K22544; EC 3.1.5.-]
* 107717929: deoxynucleoside triphosphate triphosphohydrolase SAMHD1-like [K22544; EC 3.1.5.-]
* 107732182: uncharacterized protein LOC107732182 [K22544; EC 3.1.5.-]
* 107739964: deoxynucleoside triphosphate triphosphohydrolase SAMHD1-like [K22544; EC 3.1.5.-]
* 107739965: deoxynucleoside triphosphate triphosphohydrolase SAMHD1-like [K22544; EC 3.1.5.-]
* 107747076: deoxynucleoside triphosphate triphosphohydrolase SAMHD1-like [K22544; EC 3.1.5.-]
* 107747077: deoxynucleoside triphosphate triphosphohydrolase SAMHD1-like [K22544; EC 3.1.5.-]
* 107756333: deoxynucleoside triphosphate triphosphohydrolase SAMHD1-like [K22544; EC 3.1.5.-]
* 107742007: PC4 and SFRS1-interacting protein [K25057]
* fez1 (107746989): fasciculation and elongation protein zeta-1 [K25663]
* 107751387: fasciculation and elongation protein zeta-1 [K25663]
* mdfic (107710113): MyoD family inhibitor domain-containing protein [K27688]
